EMBL GEMs Oceanibaculum pacificum MCCC 1A02656: Fatty Acid Metabolism
Organism: Oceanibaculum pacificum MCCC 1A02656
3 reactions.
The model file names no subsystems; reactions are grouped by the subsystem or pathway that their identifiers have in BiGG, VMH, KEGG or MetaCyc, so a group may be only a fragment of its pathway.

1. PLIPA1E160, EC 3.1.1.32
   H2O + Phosphatidylethanolamine (dihexadecanoyl, n-C16:0) → 2-Acyl-sn-glycero-3-phosphoethanolamine (n-C16:0) + H+ + Hexadecanoate (n-C16:0)  (cytosol)

2. PLIPA1E180, EC 3.1.1.32
   H2O + Phosphatidylethanolamine (dioctadecanoyl, n-C18:0) → 2-Acyl-sn-glycero-3-phosphoethanolamine (n-C18:0) + H+ + Octadecanoate (n-C18:0)  (cytosol)

3. Fatty acid oxidation (octadecanoate)
   ATP + 9 Coenzyme A + 8 Flavin adenine dinucleotide oxidized + 8 H2O + 8 Nicotinamide adenine dinucleotide + Octadecanoate (n-C18:0) → 9 Acetyl-CoA + AMP + 8 Flavin adenine dinucleotide reduced + 8 H+ + 8 Nicotinamide adenine dinucleotide - reduced + Diphosphate  (cytosol)